Glycosylphosphatidylinositol-anchor biosynthesis in Thermogemmatispora tikiterensis

Class: Glycolipid biosynthesis. Proteins placed by automatic annotation (unreviewed entries).

Other members. Genes: A4R35_03305 (A0A328VA53), A4R35_05705 (A0A328VG59), A4R35_18375 (A0A328VK78), A4R35_21350 (A0A328VMM0)
